EMBL GEMs Thermoactinospora rubra YIM 77501: Phosphate and sulfur
Organism: Thermoactinospora rubra YIM 77501
3 reactions and 1 gene.
The model file names no subsystems; reactions are grouped by the subsystem or pathway that their identifiers have in BiGG, VMH, KEGG or MetaCyc, so a group may be only a fragment of its pathway.

1. FmnRD dependent monooxygenase  methanesulfonate (FDMO_1)
   Methanesulfonate + O2 + Flavin mononucleotide reduced → Formaldehyde + FMN + H+ + H2O + Sulfite  (cytosol)
   Genes: WP_084958499.1

2. FMN dependent monooxygenase  hexanesulfonate (FDMO3_1)
   O2 + Flavin mononucleotide reduced + Hexanesulfonate → FMN + H+ + H2O + Sulfite + Hexanal  (cytosol)
   Genes: WP_084958499.1

3. FMN dependent monooxygenase  taurine (FDMO4_1)
   O2 + Taurine + Flavin mononucleotide reduced → FMN + H+ + H2O + Sulfite + Aminoacetaldehyde  (cytosol)
   Genes: WP_084958499.1